Protoheme biosynthesis in Aquicoccus porphyridii

Class: Porphyrin-containing compound metabolism. Proteins placed by automatic annotation (unreviewed entries).

Sub-pathway: protoheme from protoporphyrin-IX
Step 1 of 1: protoporphyrin ferrochelatase (EC 4.98.1.1); coproporphyrin ferrochelatase (EC 4.99.1.9). Genes: hemH (FLO80_15870, A0A5A9Z5K5)
  heme b + 2 H(+) = protoporphyrin IX + Fe(2+) [RHEA:22584]
  Fe-coproporphyrin III + 2 H(+) = coproporphyrin III + Fe(2+) [RHEA:49572]
